L-cysteine biosynthesis in Niveomyces insectorum RCEF 264

Class: Amino-acid biosynthesis. Proteins placed by automatic annotation (unreviewed entries).

Sub-pathway: L-cysteine from L-homocysteine and L-serine
Step 1 of 2: cystathionine beta-synthase (EC 4.2.1.22). Genes: SPI_06180 (A0A167RVG0)
  L-homocysteine + L-serine = L,L-cystathionine + H2O [RHEA:10112]
